Transport, Outer Membrane in Phycisphaera mikurensis NBRC 102666
Subsystem of EMBL GEMs Phycisphaera mikurensis NBRC 102666, a genome-scale metabolic model of Phycisphaera mikurensis NBRC 102666. It holds 4 reactions and 1 gene.
The model file names no subsystems; reactions are grouped by the subsystem or pathway that their identifiers have in BiGG, VMH, KEGG or MetaCyc, so a group may be only a fragment of its pathway.

- 1,4-alpha-D-glucan [extracellular space] → 1,4-alpha-D-glucan [periplasm]. 1,4-alpha-D-glucan transport via diffusion (extracellular to periplasm) irreversible (EC 2.4.1.161), no gene assigned.
- Bicarbonate [extracellular space] ⇌ Bicarbonate [periplasm]. Bicarbonate transport via diffusion (extracellular to periplasm), no gene assigned.
- 4-Hydroxyphenylacetate [extracellular space] ⇌ 4-Hydroxyphenylacetate [periplasm]. 4-hydroxyphenylacetate transport via diffusion (extracellular to periplasm), encoded by WP_053230204.1.
- KDO(2)-lipid IV(A) [periplasm] → KDO(2)-lipid IV(A) [extracellular space]. KDO(2)-lipid IV A transport via vector (periplasm to extracellular), no gene assigned.